DNA damage response > nucleotide excision repair (NER) > multi-functional TFIIh complex > core module > subunit TFB1
Manihot esculenta, MapMan bin assignment (MapMan store resource 540)

Identifier: 14.6.3.2.4
Parent bin: DNA damage response > nucleotide excision repair (NER) > multi-functional TFIIh complex > core module

Genes assigned to this bin (1):
- LOC110609369 (general transcription and DNA repair factor IIH subunit TFB1-1)
